Fatty acid biosynthesis in Candidatus Symbiobacter mobilis CR

Class: Lipid metabolism. Proteins placed by automatic annotation (unreviewed entries).

Member: enoyl-[acyl-carrier-protein] reductase (NADH) (EC 1.3.1.9). Genes: fabI (Cenrod_0990, U5N718)
  a 2,3-saturated acyl-[ACP] + NAD(+) = a (2E)-enoyl-[ACP] + NADH + H(+) [RHEA:10240]
Member: beta-ketoacyl-[acyl-carrier-protein] synthase III (EC 2.3.1.180). Genes: fabH (Cenrod_0759, U5N6H5)
  malonyl-[ACP] + acetyl-CoA + H(+) = 3-oxobutanoyl-[ACP] + CO2 + CoA [RHEA:12080]
Member: 3-oxoacyl-[acyl-carrier-protein] reductase (EC 1.1.1.100). Genes: fabG (Cenrod_0761, U5N688)
  a (3R)-hydroxyacyl-[ACP] + NADP(+) = a 3-oxoacyl-[ACP] + NADPH + H(+) [RHEA:17397]
Member: beta-ketoacyl-[acyl-carrier-protein] synthase I (EC 2.3.1.41); beta-ketoacyl-[acyl-carrier-protein] synthase II (EC 2.3.1.179). Genes: fabF (Cenrod_0764, U5N6H8)
  a fatty acyl-[ACP] + malonyl-[ACP] + H(+) = a 3-oxoacyl-[ACP] + holo-[ACP] + CO2 [RHEA:22836]
  (9Z)-hexadecenoyl-[ACP] + malonyl-[ACP] + H(+) = 3-oxo-(11Z)-octadecenoyl-[ACP] + holo-[ACP] + CO2 [RHEA:55040]
Other members. Genes: accB (Cenrod_1134, U5N755), acpP (Cenrod_0762, U5N9G2)
